EMBL GEMs Marivita cryptomonadis CL SK44: Aromatic Compound degradation
Organism: Marivita cryptomonadis CL SK44
7 reactions and 4 genes.
The model file names no subsystems; reactions are grouped by the subsystem or pathway that their identifiers have in BiGG, VMH, KEGG or MetaCyc, so a group may be only a fragment of its pathway.

1. Benzoylsuccinyl-CoA thiolase
   CoA + 4 H+ + O-Succinylbenzoyl-CoA ⇌ Succinyl-CoA + Benzoyl-CoA  (cytosol)

2. Succinyl:4-hydroxybenzoate CoA transferase
   4-Hydroxybenzoate + Succinyl-CoA ⇌ Succinate + 4 hydroxybenoyl CoA  (cytosol)

3. Benzyl alcohol dehydrogenase, EC 1.1.1.90
   NAD+ + Benzyl alcohol ⇌ H+ + NADH + Benzaldehyde  (cytosol)
   Genes: MCRY_RS11140 [WP_085629799_1]

4. Benzaldehyde dehydrogenase, EC 1.2.1.29
   H2O + NAD+ + Benzaldehyde → 2 H+ + NADH + Benzoate  (cytosol)
   Genes: MCRY_RS18715 [WP_085632704_1]

5. Benzoate CoA ligase, EC 6.2.1.25
   ATP + CoA + 4 H+ + Benzoate → AMP + Diphosphate + Benzoyl-CoA  (cytosol)
   Genes: MCRY_RS06200 [WP_085628621_1]

6. VNDH 2, EC 1.2.1.64
   H2O + NAD+ + 4-Hydroxybenzaldehyde → 4-Hydroxybenzoate + 2 H+ + NADH  (cytosol)
   Genes: MCRY_RS18715 [WP_085632704_1] or WP_085632716.1

7. 4-hydroxybenzoate--coenzyme A ligase, EC 6.2.1.27
   4-Hydroxybenzoate + ATP + CoA → AMP + Diphosphate + 4 hydroxybenoyl CoA  (cytosol)
   Genes: MCRY_RS06200 [WP_085628621_1]

Genes: MCRY_RS06200, MCRY_RS11140, MCRY_RS18715, WP_085632716.1